MapMan bin: RNA biosynthesis > RNA polymerase II-dependent transcription > transcription elongation > ELONGATOR transcription elongation complex > component ELP2
Species: Brassica oleracea
Database: MapMan bin assignment (PLAZA 5.0)
Identifier: 15.3.5.2.2
Parent bin: RNA biosynthesis > RNA polymerase II-dependent transcription > transcription elongation > ELONGATOR transcription elongation complex

Genes assigned to this bin (1):
- BolC6t35550H
